A KEGG organism pathway
Organism: Thermincola carboxydiphila (Prokaryotes > Bacteria > Clostridia > Thermincola)
Genes are placed on KEGG's reference pathway by orthology. The organism may not use every step.

## Reaction sequence 1
1) Acetyl-CoA <=> Acetyl phosphate. Acetyl-CoA + Orthophosphate <=> CoA + Acetyl phosphate (R00230, EC 2.3.1.8). Catalysed by phosphate acetyltransferase: TherJR_2082; putative phosphotransacetylase: TherJR_0625, TherJR_0048.
2) Acetyl phosphate <=> Acetate. ATP + Acetate <=> ADP + Acetyl phosphate (R00315, EC 2.7.2.1). Catalysed by acetate kinase: TherJR_0613, TherJR_0049.

## Further reactions
  Pyruvate <=> Acetyl-CoA. 2 Reduced ferredoxin + Acetyl-CoA + CO2 + 2 H+ <=> 2 Oxidized ferredoxin + Pyruvate + CoA (R01196, EC 1.2.7.11). Catalysed by 2-oxoglutarate/2-oxoacid ferredoxin oxidoreductase subunit alpha: TherJR_1678, TherJR_0076; 2-oxoglutarate/2-oxoacid ferredoxin oxidoreductase subunit beta: TherJR_1677, TherJR_0077.
  Pyruvate <=> Phosphoenolpyruvate. ATP + Pyruvate + Orthophosphate <=> AMP + Phosphoenolpyruvate + Diphosphate (R00206, EC 2.7.9.1). Catalysed by pyruvate, orthophosphate dikinase: TherJR_2400.
  Phosphoenolpyruvate => Pyruvate. ATP + Pyruvate <=> ADP + Phosphoenolpyruvate (R00200, EC 2.7.1.40). Catalysed by pyruvate kinase: TherJR_2325.
  Acetate <=> Acetyl adenylate. ATP + Acetate <=> Diphosphate + Acetyl adenylate (R00316, EC 6.2.1.1). Catalysed by acetyl-CoA synthetase: TherJR_0368, TherJR_0370, TherJR_0371, TherJR_1681, TherJR_2691, TherJR_1917.
  Acetyl adenylate <=> Acetyl-CoA. Acetyl adenylate + CoA <=> AMP + Acetyl-CoA (R00236, EC 6.2.1.1). Catalysed by acetyl-CoA synthetase: TherJR_0368, TherJR_0370, TherJR_0371, TherJR_1681, TherJR_2691, TherJR_1917.
  Acetyl-CoA => (R)-2-Hydroxybutane-1,2,4-tricarboxylate. Acetyl-CoA + H2O + 2-Oxoglutarate <=> (R)-2-Hydroxybutane-1,2,4-tricarboxylate + CoA (R00271, EC 2.3.3.14). Catalysed by homocitrate synthase NifV: TherJR_0874, TherJR_0701.
  (S)-Malate <=> Pyruvate. (S)-Malate + NAD+ <=> Pyruvate + CO2 + NADH + H+ (R00214, EC 1.1.1.38). Catalysed by malate dehydrogenase (oxaloacetate-decarboxylating): TherJR_1506.
  Acetyl-CoA => Malonyl-CoA. ATP + Acetyl-CoA + HCO3- <=> ADP + Orthophosphate + Malonyl-CoA (R00742, EC 6.4.1.2). Catalysed by acetyl-CoA carboxylase, biotin carboxylase subunit: TherJR_1719; acetyl-CoA carboxylase carboxyl transferase subunit alpha: TherJR_2327; acetyl-CoA carboxylase carboxyl transferase subunit beta: TherJR_2328.
  Acetyl-CoA => alpha-Isopropylmalate. alpha-Isopropylmalate + CoA <=> Acetyl-CoA + 3-Methyl-2-oxobutanoic acid + H2O (R01213, EC 2.3.3.13). Catalysed by 2-isopropylmalate synthase: TherJR_0363, TherJR_0367.
  Phosphoenolpyruvate => Pyruvate. Nucleoside triphosphate + Pyruvate <=> NDP + Phosphoenolpyruvate (R02320, EC 2.7.1.40). Catalysed by pyruvate kinase: TherJR_2325.
  Oxaloacetate => Pyruvate. Oxaloacetate + 2 Sodium cation <=> Pyruvate + CO2 + 2 Sodium cation (R12212, EC 7.2.4.2). Catalysed by oxaloacetate decarboxylase (Na+ extruding) subunit alpha: TherJR_1720.
  (S)-Malate <=> Fumarate. (S)-Malate <=> Fumarate + H2O (R01082, EC 4.2.1.2). Catalysed by fumarate hydratase subunit alpha: TherJR_1504; fumarate hydratase subunit beta: TherJR_1505.
  (S)-Lactate <=> Pyruvate. (S)-Lactate + NAD+ <=> Pyruvate + NADH + H+ (R00703, EC 1.1.1.27). Catalysed by L-lactate dehydrogenase: TherJR_0751.
  (S)-Lactate <=> (R)-Lactate (R01450, EC 5.1.2.1). Catalysed by lactate racemase: TherJR_1764.
  Acetaldehyde <=> Acetyl-CoA. Acetaldehyde + CoA + NAD+ <=> Acetyl-CoA + NADH + H+ (R00228, EC 1.2.1.10). Catalysed by acetaldehyde dehydrogenase (acetylating): TherJR_0047; acetaldehyde dehydrogenase / alcohol dehydrogenase: TherJR_1111.
  Ethanol <=> Acetaldehyde. Ethanol + NAD+ <=> Acetaldehyde + NADH + H+ (R00754, EC 1.1.1.1). Catalysed by acetaldehyde dehydrogenase / alcohol dehydrogenase: TherJR_1111; alcohol dehydrogenase: TherJR_0855.
  (R)-S-Lactoylglutathione => (R)-Lactate. (R)-S-Lactoylglutathione + H2O <=> Glutathione + (R)-Lactate (R01736, EC 3.1.2.6). Catalysed by hydroxyacylglutathione hydrolase: TherJR_1208, TherJR_2601, TherJR_2379.

Name of this pathway: Pyruvate metabolism - Thermincola carboxydiphila
KEGG pathway tjr00620
Class: Metabolism > Carbohydrate metabolism

## Modules complete in this genome
  Phosphate acetyltransferase-acetate kinase pathway, acetyl-CoA => acetate (M00579)
